Carbohydrate-active enzymes of one genome, by CAZy family (locus or protein name [GenBank protein]).
Glycoside Hydrolases (GH) in 77 proteins; GlycosylTransferases (GT) in 44 proteins; Polysaccharide Lyases (PL) in 1 proteins; Carbohydrate Esterases (CE) in 5 proteins; Carbohydrate-Binding Modules (CBM) in 15 proteins

GH2
  AB3463_14130 [XJV55559.1]
  AB3463_06085 [XJV57654.1]
  AB3463_16265 (GalA) [XJV55912.1]
  AB3463_14120 [XJV55557.1]
GH3
  AB3463_07690 [XJV58444.1]
  AB3463_02140 [XJV56961.1]
  AB3463_08285 [XJV58050.1]
  AB3463_05905 (NagZ) [XJV57621.1]
  AB3463_14125 [XJV55558.1]
GH4
  AB3463_02025 (fragment) [XJV56939.1]
GH5
  AB3463_18410 (fragment) [XJV56292.1]
  AB3463_00790 [XJV56729.1]
  AB3463_00785 [XJV56728.1]
  AB3463_00780 [XJV56727.1]
GH5+CBM2
  AB3463_17850 [XJV56197.1]
GH9
  AB3463_07285 [XJV57876.1]
GH10
  AB3463_19855 [XJV58589.1]
  AB3463_19865 [XJV56544.1]
GH13
  AB3463_02905 (TreY) [XJV57088.1]
  AB3463_16020 [XJV55871.1]
  AB3463_02615 (TreS) [XJV57044.1]
GH15
  AB3463_19325 [XJV56454.1]
  AB3463_14855 [XJV55678.1]
GH18
  AB3463_14110 [XJV55555.1]
GH19
  AB3463_14290 [XJV55588.1]
GH20
  AB3463_14115 [XJV55556.1]
GH23
  AB3463_16220 [XJV55905.1]
  AB3463_12140 [XJV55211.1]
  AB3463_17865 [XJV56200.1]
GH23+CBM50
  AB3463_04325 [XJV57331.1]
  AB3463_06805 [XJV57790.1]
GH28
  AB3463_03125 [XJV57127.1]
  AB3463_07400 [XJV57897.1]
GH29
  AB3463_05810 [XJV57602.1]
  AB3463_14105 [XJV55554.1]
GH30
  AB3463_06080 [XJV57653.1]
  AB3463_17935 [XJV58568.1]
GH31
  AB3463_09540 [XJV58261.1]
GH33
  AB3463_14510 [XJV55619.1]
GH35
  AB3463_14150 [XJV55562.1]
GH37
  AB3463_17860 (TreA) [XJV56199.1]
GH42
  AB3463_17930 [XJV56209.1]
GH43
  AB3463_19835 [XJV56541.1]
  AB3463_07220 [XJV57863.1]
GH43+CBM91
  AB3463_19925 [XJV58590.1]
  AB3463_00345 [XJV56655.1]
GH51
  AB3463_05725 [XJV57585.1]
GH67
  AB3463_19940 [XJV56557.1]
GH73
  AB3463_10685 (FlgJ) [XJV54948.1]
GH77
  AB3463_02910 (MalQ) [XJV57089.1]
GH89
  AB3463_16260 [XJV55911.1]
GH92
  AB3463_14145 [XJV55561.1]
GH94
  AB3463_19670 [XJV56515.1]
GH97
  AB3463_05700 [XJV57580.1]
GH98+CBM35
  AB3463_03335 [XJV57166.1]
GH103
  AB3463_03130 (MltB) [XJV57128.1]
  AB3463_07795 [XJV57964.1]
  AB3463_00710 [XJV56720.1]
GH108
  AB3463_11900 [XJV55171.1]
GH113
  AB3463_16760 [XJV55997.1]
GH121
  AB3463_07215 [XJV58440.1]
GH127
  AB3463_13215 [XJV55396.1]
GH144
  AB3463_09035 [XJV58177.1]
GH146
  AB3463_07235 [XJV57866.1]
  AB3463_05695 [XJV57579.1]
GH186
  AB3463_20045 [XJV56578.1]
GHnc
  AB3463_05645 [XJV57569.1]
  AB3463_20165 [XJV58638.1]
GHnc+GH13
  AB3463_02610 [XJV57043.1]
GT1
  AB3463_01840 [XJV56912.1]
GT2
  AB3463_19370 [XJV56462.1]
  AB3463_17155 [XJV56069.1]
  AB3463_02945 (MdoH) [XJV57095.1]
  AB3463_16780 [XJV56000.1]
  AB3463_04890 [XJV57433.1]
  AB3463_17690 [XJV56168.1]
  AB3463_10395 [XJV54893.1]
  AB3463_16770 [XJV58555.1]
  AB3463_02525 [XJV57030.1]
  AB3463_17130 (fragment) [XJV56064.1]
  AB3463_13895 [XJV55518.1]
  AB3463_19575 [XJV56497.1]
  AB3463_17760 [XJV56181.1]
GT2+GT2
  AB3463_10795 [XJV58478.1]
  AB3463_17150 [XJV56068.1]
GT2+GTnc
  AB3463_05020 [XJV57457.1]
GT4
  AB3463_10355 [XJV54885.1]
  AB3463_08050 [XJV58006.1]
  AB3463_04200 [XJV57314.1]
  AB3463_15880 [XJV55846.1]
  AB3463_10360 [XJV54886.1]
GT5
  AB3463_02925 (GlgA) [XJV57091.1]
GT9
  AB3463_04375 [XJV57339.1]
GT20
  AB3463_14860 (OtsA) [XJV55679.1]
  AB3463_19690 (fragment) [XJV56518.1]
GT26
  AB3463_08075 [XJV58011.1]
GT28
  AB3463_16495 (MurG) [XJV55953.1]
GT30
  AB3463_15865 (WaaA) [XJV55843.1]
GT41
  AB3463_03685 [XJV57225.1]
GT51
  AB3463_13900 (MtgA) [XJV55519.1]
  AB3463_04745 (PbpC) [XJV57407.1]
  AB3463_05025 (MrcB) [XJV57458.1]
  AB3463_15565 [XJV55793.1]
GT70
  AB3463_08065 (fragment) [XJV58009.1]
GT84+GH189+GH94
  AB3463_04855 [XJV57426.1]
GT94
  AB3463_08055 [XJV58007.1]
GT119
  AB3463_16500 (FtsW) [XJV55954.1]
  AB3463_03115 (RodA) [XJV57125.1]
GT121
  AB3463_15875 [XJV55845.1]
  AB3463_02520 [XJV57029.1]
GTnc
  AB3463_02515 [XJV57028.1]
  AB3463_16805 [XJV56005.1]
PL4
  AB3463_16095 [XJV55884.1]
CE8
  AB3463_07395 [XJV58441.1]
  AB3463_07405 [XJV58442.1]
CE9
  AB3463_16230 (NagA) [XJV55907.1]
CE11
  AB3463_16465 (LpxC) [XJV55947.1]
CE20
  AB3463_19935 [XJV56556.1]
CBM13+CBM13
  AB3463_05135 [XJV57478.1]
CBM48+GH13
  AB3463_02620 (GlgB) [XJV57045.1]
  AB3463_02915 (TreZ) [XJV58406.1]
  AB3463_02920 [XJV57090.1]
  AB3463_11265 (GlgX) [XJV55054.1]
  AB3463_02895 (GlgX) [XJV57087.1]
CBM50
  AB3463_02490 [XJV57023.1]
  AB3463_11365 [XJV55071.1]
  AB3463_02275 [XJV56983.1]

This is Xanthomonas translucens pv. undulosa UPB 513.